Organism: Syntrophothermus lipocalidus DSM 12680, genome GCF_000092405.1 (Clostridia); 13 of 15 orthologous groups of one pathway present.

- AccA, Acetyl-CoA carboxylase alpha subunit (COG0825; EC 6.4.1.2): SLIP_RS07150 (WP_041433505.1, 319 aa)
- AccB, Biotin carboxyl carrier protein (COG0511): SLIP_RS02050 (WP_013174608.1, 640 aa)
- AccD, Acetyl-CoA carboxylase beta subunit (COG0777; EC 6.4.1.2): SLIP_RS07155 (WP_013175608.1, 288 aa)
- FabD, Malonyl CoA-acyl carrier protein transacylase (COG0331; EC 2.3.1.39): SLIP_RS07180 (WP_013175613.1, 315 aa)
- FabH, 3-oxoacyl-[acyl-carrier-protein] synthase III (COG0332; EC 2.3.1.41;EC 2.3.1.180): SLIP_RS07190 (WP_013175615.1, 328 aa)
- FabG, 3-oxoacyl-[acyl-carrier-protein] reductase (COG1028; EC 1.1.1.100): SLIP_RS00990 (WP_013174398.1, 251 aa), SLIP_RS02260 (WP_013174652.1, 256 aa), SLIP_RS02345 (WP_013174670.1, 249 aa), SLIP_RS07175 (WP_013175612.1, 246 aa), SLIP_RS09850 (WP_013176140.1, 256 aa), SLIP_RS10335 (WP_013176236.1, 259 aa)
- FabA, 3-hydroxymyristoyl/3-hydroxydecanoyl-[acyl carrier protein] dehydratase (COG0764; EC 4.2.1.59): SLIP_RS07160 (WP_013175609.1, 144 aa)
- FabB, 3-oxoacyl-[acyl-carrier-protein] synthase (COG0304; EC 2.3.1.41): SLIP_RS07165 (WP_013175610.1, 414 aa)
- PaaJ, Acetyl-CoA acetyltransferase (COG0183; EC 2.3.1.9): SLIP_RS01370 (WP_041433220.1, 398 aa), SLIP_RS02250 (WP_013174650.1, 410 aa), SLIP_RS02255 (WP_013174651.1, 417 aa), SLIP_RS02325 (WP_013174665.1, 392 aa), SLIP_RS02420 (WP_013174685.1, 400 aa), SLIP_RS02810 (WP_013174763.1, 398 aa), SLIP_RS04340 (WP_013175062.1, 394 aa), SLIP_RS05490 (WP_013175290.1, 394 aa), SLIP_RS06120 (WP_013175411.1, 393 aa), SLIP_RS09840 (WP_041433634.1, 394 aa), SLIP_RS09855 (WP_013176141.1, 405 aa), SLIP_RS10325 (WP_013176234.1, 435 aa)
- FadB, 3-hydroxyacyl-CoA dehydrogenase (COG1250; EC 1.1.1.35): SLIP_RS01375 (WP_148216484.1, 284 aa), SLIP_RS02335 (WP_041433318.1, 280 aa), SLIP_RS02440 (WP_013174689.1, 285 aa), SLIP_RS02820 (WP_013174765.1, 285 aa), SLIP_RS06130 (WP_013175413.1, 285 aa), SLIP_RS07010 (WP_013175580.1, 279 aa), SLIP_RS10340 (WP_013176237.1, 281 aa)
- CaiD, Enoyl-CoA hydratase/carnithine racemase (COG1024; EC 4.2.1.17;EC 4.2.1.149): SLIP_RS02240 (WP_013174647.1, 263 aa), SLIP_RS02350 (WP_013174671.1, 259 aa), SLIP_RS02355 (WP_013174672.1, 259 aa), SLIP_RS02375 (WP_013174676.1, 266 aa), SLIP_RS02435 (WP_013174688.1, 259 aa), SLIP_RS02825 (WP_013174766.1, 259 aa), SLIP_RS06110 (WP_242649086.1, 263 aa), SLIP_RS09860 (WP_013176142.1, 259 aa), SLIP_RS09870 (WP_049765051.1, 95 aa), SLIP_RS10345 (WP_013176238.1, 263 aa), SLIP_RS10880 (WP_013176341.1, 259 aa)
- CaiA, Acyl-CoA dehydrogenase (COG1960; EC 1.3.99.-): SLIP_RS01380 (WP_041433222.1, 382 aa), SLIP_RS02210 (WP_013174641.1, 608 aa), SLIP_RS02215 (WP_013174642.1, 379 aa), SLIP_RS02330 (WP_013174667.1, 606 aa), SLIP_RS02430 (WP_013174687.1, 382 aa), SLIP_RS02830 (WP_013174767.1, 584 aa), SLIP_RS04310 (WP_013175056.1, 379 aa), SLIP_RS04345 (WP_013175063.1, 610 aa), SLIP_RS04360 (WP_013175066.1, 380 aa), SLIP_RS06145 (WP_013175416.1, 382 aa), SLIP_RS09845 (WP_013176139.1, 380 aa), SLIP_RS10315 (WP_207635771.1, 379 aa), SLIP_RS10445 (WP_013176256.1, 388 aa)
- AcpP, Acyl carrier protein (COG0236): SLIP_RS07170 (WP_013175611.1, 79 aa)
Not found in this genome: AccC (COG0439), FabI (COG0623)

Pathway or system: Fatty acids biosynthesis.
